A KEGG organism pathway
Organism: Sporanaerobacter sp. UW_FK_SPOR1_1 (Prokaryotes > Bacteria > other Bacillota > Sporanaerobacter)
The steps and any description are KEGG's general ones. This genome's genes are matched to them by orthology.
Only part of this genome's gene assignments is listed here.

Interactions and regulation (reference wiring, genes placed by orthology)
* Cobamide coenzyme binds meaB.

Genes
* meaB (ACFWUA_06530): GTPase [K07588; EC 3.6.5.-]

The pathway described above: Cobalamin transport and metabolism - Sporanaerobacter sp. UW_FK_SPOR1_1
KEGG pathway spok04980
Class: Organismal Systems > Digestive system
